Organism: Actinacidiphila rubida. Proteins placed by automatic annotation (unreviewed entries).

Sub-pathway: FMN from riboflavin (ATP route)
Step 1 of 1: riboflavin kinase (EC 2.7.1.26); FAD synthase (EC 2.7.7.2). Genes: SAMN05216267_1015164 (A0A1H8LBY6)
  riboflavin + ATP = FMN + ADP + H(+) [RHEA:14357]
  FMN + ATP + H(+) = FAD + diphosphate [RHEA:17237]

Pathway: FMN biosynthesis (cofactor biosynthesis) in Actinacidiphila rubida.
